Pathway: Aminobenzoate degradation - Ensifer adhaerens OV14
KEGG pathway ead00627
Organism: Ensifer adhaerens OV14 (Prokaryotes > Bacteria > Alphaproteobacteria > Ensifer)
The steps and any description are KEGG's general ones. This genome's genes are matched to them by orthology.
Class: Metabolism > Xenobiotics biodegradation and metabolism

Reactions:
Anthranilate => Anthraniloyl-CoA. ATP + Anthranilate + CoA <=> AMP + Diphosphate + Anthraniloyl-CoA (R00982, EC 6.2.1.32). Catalysed by 2-aminobenzoate-CoA ligase: OV14_a0961.
Anthraniloyl-CoA => 2-Amino-5-oxocyclohex-1-enecarbonyl-CoA. Anthraniloyl-CoA + Oxygen + 2 NADH + 2 H+ <=> 2-Amino-5-oxocyclohex-1-enecarbonyl-CoA + H2O + 2 NAD+ (R03998, EC 1.14.13.40). Catalysed by anthraniloyl-CoA monooxygenase: OV14_a0976.
Anthraniloyl-CoA => 2-Amino-5-oxocyclohex-1-enecarbonyl-CoA. Anthraniloyl-CoA + Oxygen + 2 NADPH + 2 H+ <=> 2-Amino-5-oxocyclohex-1-enecarbonyl-CoA + H2O + 2 NADP+ (R03999, EC 1.14.13.40). Catalysed by anthraniloyl-CoA monooxygenase: OV14_a0976.
Benzoyl phosphate => Benzoate. Benzoyl phosphate + H2O <=> Benzoate + Orthophosphate (R01421, EC 3.6.1.7). Catalysed by acylphosphatase: OV14_a1196.
Phenol => 4-Hydroxybenzoate. 4-Hydroxybenzoate <=> Phenol + CO2 (R01238, EC 4.1.1.61). Catalysed by flavin prenyltransferase: ubiX (OV14_b0515), ubiX (OV14_b0310), ubiX (OV14_b0159).
Crotonoyl-CoA => (S)-3-Hydroxybutanoyl-CoA. (S)-3-Hydroxybutanoyl-CoA <=> Crotonoyl-CoA + H2O (R03026, EC 4.2.1.17). Catalysed by enoyl-CoA hydratase: OV14_1277.
Benzonitrile => Benzamide. Benzonitrile + H2O <=> Benzamide (R05596, EC 4.2.1.84). Catalysed by nitrile hydratase subunit alpha: nthA (OV14_3492); nitrile hydratase subunit beta: nthB (OV14_3491).
Benzamide => Benzoate. Benzamide + H2O <=> Benzoate + Ammonia (R05590, EC 3.5.1.4). Catalysed by amidase: gatA (OV14_c0075), gatA (OV14_b0250), OV14_a1781.
